Entner-Doudoroff pathway in Sphingopyxis italica

Class: Carbohydrate metabolism. Proteins placed by automatic annotation (unreviewed entries).

Member: phosphogluconate dehydratase (EC 4.2.1.12). Genes: edd (GGR90_000520, A0A7X6B8D4)
  6-phospho-D-gluconate = 2-dehydro-3-deoxy-6-phospho-D-gluconate + H2O [RHEA:17277]
